Synaptic vesicle cycle - Pongo pygmaeus (Bornean orangutan)
KEGG pathway ppyg04721
Organism: Pongo pygmaeus (Bornean orangutan) (Eukaryotes > Animals > Mammals > Primates)
The steps and any description are KEGG's general ones. This genome's genes are matched to them by orthology.
Class: Organismal Systems > Nervous system

Interactions and regulation (reference wiring, genes placed by orthology):
CLTA group (CLTA, CLTB, CLTC, CLTCL1) binds AP2A2 group (AP2A2, AP2A1, AP2B1, AP2M1, AP2S1, 129024727 [AP2B1]).
RAB3A binds RIMS1.
STXBP1 binds STX1A/STX3/STX2.
STX1A/STX3/STX2 binds SNAP25.
VAMP2 binds STX1A/STX3/STX2.
Calcium cation binds SYT1.
STX1A/STX3/STX2 binds VAMP2.

Genes:
DNM3 (129016666): (RefSeq) dynamin-3 isoform X1 [K01528; EC 3.6.5.5]
DNM1 (129043868): (RefSeq) dynamin-1 isoform X2 [K01528; EC 3.6.5.5]
ATP6V1H (129042377): V-type H+-transporting ATPase subunit H [K02144]
ATP6V1A (129033880): (RefSeq) V-type proton ATPase catalytic subunit A [K02145; EC 7.1.2.2]
ATP6V0D1 (129015630): V-type H+-transporting ATPase subunit d [K02146]
ATP6V0D2 (129043097): V-type H+-transporting ATPase subunit d [K02146]
ATP6V1B1 (129030680): V-type H+-transporting ATPase subunit B [K02147]
ATP6V1B2 (129042470): V-type H+-transporting ATPase subunit B [K02147]
ATP6V1C2 (129030683): V-type H+-transporting ATPase subunit C [K02148]
ATP6V1C1 (129042511): V-type H+-transporting ATPase subunit C [K02148]
ATP6V1D (129012691): V-type H+-transporting ATPase subunit D [K02149]
ATP6V1E1 (129023038): V-type H+-transporting ATPase subunit E [K02150]
ATP6V1E2 (129025372): V-type H+-transporting ATPase subunit E [K02150]
129009845: V-type H+-transporting ATPase subunit F [K02151]
ATP6V1F (129040353): V-type H+-transporting ATPase subunit F [K02151]
129006085: V-type H+-transporting ATPase subunit G [K02152]
129013254: V-type H+-transporting ATPase subunit G [K02152]
ATP6V1G3 (129032395): V-type H+-transporting ATPase subunit G [K02152]
129033493: V-type H+-transporting ATPase subunit G [K02152]
ATP6V1G2 (129038254): V-type H+-transporting ATPase subunit G [K02152]
ATP6V1G1 (129044194): V-type H+-transporting ATPase subunit G [K02152]
129007271: V-type H+-transporting ATPase subunit e [K02153]
129033618: V-type H+-transporting ATPase subunit e [K02153]
ATP6V0E1 (129036984): V-type H+-transporting ATPase subunit e [K02153]
129040110: V-type H+-transporting ATPase subunit e [K02153]
TCIRG1 (129007204): V-type H+-transporting ATPase subunit a [K02154]
ATP6V0A2 (129010135): V-type H+-transporting ATPase subunit a [K02154]
ATP6V0A1 (129017276): V-type H+-transporting ATPase subunit a [K02154]
ATP6V0A4 (129040318): V-type H+-transporting ATPase subunit a [K02154]
ATP6V0C (129015995): V-type H+-transporting ATPase 16kDa proteolipid subunit [K02155]
129016773: V-type H+-transporting ATPase 16kDa proteolipid subunit [K02155]
ATP6V0B (129038313): V-type H+-transporting ATPase 21kDa proteolipid subunit [K03661]
CACNA1A (129020199): voltage-dependent calcium channel P/Q type alpha-1A [K04344]
STX1A (129040018): syntaxin 1A [K04560]
CLTA (129044560): clathrin light chain A [K04644]
CLTB (129036615): clathrin light chain B [K04645]
CLTC (129018167): clathrin heavy chain [K04646]
CLTCL1 (129022916): clathrin heavy chain [K04646]
CACNA1B (129044220): voltage-dependent calcium channel N type alpha-1B [K04849]
SLC6A1 (129033198): (RefSeq) sodium- and chloride-dependent GABA transporter 1 [K05034]
SLC6A2 (129015012): (RefSeq) sodium-dependent noradrenaline transporter isoform X1 [K05035]
SLC6A3 (129037482): (RefSeq) sodium-dependent dopamine transporter isoform X1 [K05036]
SLC6A4 (129018190): (RefSeq) sodium-dependent serotonin transporter [K05037]
129007715: sodium- and chloride-dependent glycine transporter 2 [K05038]
129007858: sodium- and chloride-dependent glycine transporter 2-like [K05038]
SLC6A9 (129038206): (RefSeq) sodium- and chloride-dependent glycine transporter 1 isoform X1 [K05038]
SLC6A7 (129037252): (RefSeq) sodium-dependent proline transporter [K05040]
SLC6A11 (129033200): (RefSeq) sodium- and chloride-dependent GABA transporter 3 isoform X1 [K05044]
SLC6A12 (129009524): (RefSeq) sodium- and chloride-dependent betaine transporter [K05045]
SLC6A13 (129009527): (RefSeq) sodium- and chloride-dependent GABA transporter 2 isoform X1 [K05046]
SLC1A1 (129043845): (RefSeq) excitatory amino acid transporter 3 isoform X1 [K05612]
SLC1A2 (129008109): (RefSeq) excitatory amino acid transporter 2 isoform X2 [K05613]
SLC1A3 (129036109): (RefSeq) excitatory amino acid transporter 1 isoform X1 [K05614]
SLC1A6 (129019775): (RefSeq) excitatory amino acid transporter 4 [K05617]
SLC1A7 (129036377): (RefSeq) LOW QUALITY PROTEIN: excitatory amino acid transporter 5 [K05618]
NSF (129017908): (RefSeq) vesicle-fusing ATPase isoform X2 [K06027; EC 3.6.4.6]
RAB3A (129020786): Ras-related protein Rab-3A [K07882]
SLC18A2 (129006353): (RefSeq) synaptic vesicular amine transporter [K08155]
SLC18A1 (129042624): (RefSeq) chromaffin granule amine transporter isoform X1 [K08155]
STX3 (129007960): syntaxin 1B/2/3 [K08486]
STX2 (129010303): syntaxin 1B/2/3 [K08486]
AP2A2 (129007777): AP-2 complex subunit alpha [K11824]
AP2A1 (129020464): AP-2 complex subunit alpha [K11824]
AP2B1 (129016586): AP-2 complex subunit beta-1 [K11825]
129024727: AP-2 complex subunit beta-1 [K11825]
AP2M1 (129032377): AP-2 complex subunit mu-1 [K11826]
AP2S1 (129021186): AP-2 complex subunit sigma-1 [K11827]
SLC17A6 (129008884): (RefSeq) vesicular glutamate transporter 2 isoform X1 [K12302]
SLC17A8 (129010152): (RefSeq) vesicular glutamate transporter 3 isoform X1 [K12302]
SLC17A7 (129020206): (RefSeq) vesicular glutamate transporter 1 [K12302]
VAMP2 (129016930): vesicle-associated membrane protein 2 [K13504]
SLC18A3 (129006059): (RefSeq) vesicular acetylcholine transporter [K14636]
SLC32A1 (129022114): (RefSeq) vesicular inhibitory amino acid transporter [K15015]
SYT1 (129010120): synaptotagmin-1 [K15290]
RIMS1 (129038368): regulating synaptic membrane exocytosis protein 1 [K15291]
STXBP1 (129043950): syntaxin-binding protein 1 [K15292]
UNC13C (129014379): protein unc-13 A/B/C [K15293]
UNC13A (129020965): protein unc-13 A/B/C [K15293]
CPLX1 (129034741): complexin-1/2 [K15294]
CPLX2 (129037356): complexin-1/2 [K15294]
CPLX3 (129014737): complexin-3/4 [K15295]
CPLX4 (129018862): complexin-3/4 [K15295]
NAPA (129019489): alpha-soluble NSF attachment protein [K15296]
SNAP25 (129021309): synaptosomal-associated protein 25 [K18211]
DNM2 (129020087): (RefSeq) dynamin-2 isoform X1 [K23484; EC 3.6.5.5]
